Lipopolysaccharide biosynthesis in Arminella tubonensis

Class: Bacterial outer membrane biogenesis. Proteins placed by automatic annotation (unreviewed entries).

Member: 3-deoxy-8-phosphooctulonate synthase (EC 2.5.1.55). Genes: kdsA (CPY51_21175, A0A2W4CDS3)
  D-arabinose 5-phosphate + phosphoenolpyruvate + H2O = 3-deoxy-alpha-D-manno-2-octulosonate-8-phosphate + phosphate [RHEA:14053]
